# Secondary metabolism > betaines > glycinebetaine biosynthesis > betaine-aldehyde dehydrogenase

Organism: Oryza sativa Japonica Group
Source: MapMan bin assignment (MapMan store resource 541)

Genes assigned to this bin (2):
- LOC4336081 (betaine aldehyde dehydrogenase 1-like)
- LOC4345606 (betaine aldehyde dehydrogenase 2-like)

Identifier: 9.3.1.2
Parent bin: Secondary metabolism > betaines > glycinebetaine biosynthesis
